MapMan bin: Amino acid metabolism > biosynthesis > glutamate family > histidine > histidinol dehydrogenase
Species: Asparagus officinalis
Database: MapMan bin assignment (PLAZA 5.0)
Identifier: 4.1.1.2.9
Parent bin: Amino acid metabolism > biosynthesis > glutamate family > histidine

Genes assigned to this bin (2):
- evm.TU.AsparagusV1_01.3250.V1.1
- evm.TU.AsparagusV1_07.3475.V1.1
